L-methionine biosynthesis via de novo pathway in Echinicola strongylocentroti

Class: Amino-acid biosynthesis. Proteins placed by automatic annotation (unreviewed entries).

Sub-pathway: L-homocysteine from O-succinyl-L-homoserine
Step 1 of 1. Genes: metZ (DN752_17045, A0A2Z4IM86)
  O-succinyl-L-homoserine + hydrogen sulfide = L-homocysteine + succinate [RHEA:27826]

Sub-pathway: L-homoserine from L-aspartate
Step 1 of 3: aspartate kinase (EC 2.7.2.4). Genes: DN752_12725 (A0A2Z4IIG5), DN752_15130 (A0A2Z4IKT1)
  L-aspartate + ATP = 4-phospho-L-aspartate + ADP [RHEA:23776]
Step 1 of 3: aspartate kinase (EC 2.7.2.4); homoserine dehydrogenase (EC 1.1.1.3). Genes: DN752_15675 (A0A2Z4IKH8)
  L-aspartate + ATP = 4-phospho-L-aspartate + ADP [RHEA:23776]
  L-homoserine + NAD(+) = L-aspartate 4-semialdehyde + NADH + H(+) [RHEA:15757]
  L-homoserine + NADP(+) = L-aspartate 4-semialdehyde + NADPH + H(+) [RHEA:15761]
Step 2 of 3: aspartate-semialdehyde dehydrogenase (EC 1.2.1.11). Genes: asd (DN752_09910, A0A2Z4II89)
  L-aspartate 4-semialdehyde + phosphate + NADP(+) = 4-phospho-L-aspartate + NADPH + H(+) [RHEA:24284]
Step 3 of 3: homoserine dehydrogenase (EC 1.1.1.3). Genes: DN752_01740 (A0A2Z4IDS3)
  L-homoserine + NADP(+) = L-aspartate 4-semialdehyde + NADPH + H(+) [RHEA:15761]

Sub-pathway: L-methionine from L-homocysteine (MetE route)
Step 1 of 1: 5-methyltetrahydropteroyltriglutamate--homocysteine S-methyltransferase (EC 2.1.1.14). Genes: metE (DN752_18885, A0A2Z4IMG2)
  5-methyltetrahydropteroyltri-L-glutamate + L-homocysteine = tetrahydropteroyltri-L-glutamate + L-methionine [RHEA:21196]

Sub-pathway: L-methionine from L-homocysteine (MetH route)
Step 1 of 1: methionine synthase (EC 2.1.1.13). Genes: metH (DN752_23860, A0A2Z4IQS9)
  (6S)-5-methyl-5,6,7,8-tetrahydrofolate + L-homocysteine = (6S)-5,6,7,8-tetrahydrofolate + L-methionine [RHEA:11172]

Sub-pathway: O-acetyl-L-homoserine from L-homoserine
Step 1 of 1: homoserine O-acetyltransferase (EC 2.3.1.31). Genes: metX (DN752_01735, A0A2Z4IDK4)
  L-homoserine + acetyl-CoA = O-acetyl-L-homoserine + CoA [RHEA:13701]
